Organism: Pararhodobacter aggregans. Proteins placed by automatic annotation (unreviewed entries).

Sub-pathway: N(2)-acetyl-L-ornithine from L-glutamate
Step 1 of 4: amino-acid N-acetyltransferase (EC 2.3.1.1); glutamate N-acetyltransferase (EC 2.3.1.35). Genes: argJ (DDE23_18605, A0A2T7UMA4)
  L-glutamate + acetyl-CoA = N-acetyl-L-glutamate + CoA + H(+) [RHEA:24292]
  N(2)-acetyl-L-ornithine + L-glutamate = N-acetyl-L-glutamate + L-ornithine [RHEA:15349]
Step 2 of 4: acetylglutamate kinase (EC 2.7.2.8). Genes: argB (DDE23_10650, A0A2T7URN3)
  N-acetyl-L-glutamate + ATP = N-acetyl-L-glutamyl 5-phosphate + ADP [RHEA:14629]
Step 3 of 4: N-acetyl-gamma-glutamyl-phosphate reductase (EC 1.2.1.38). Genes: argC (DDE23_21715, A0A2T7UL99), argC (DDE23_13150, A0A2T7URA7)
  N-acetyl-L-glutamate 5-semialdehyde + phosphate + NADP(+) = N-acetyl-L-glutamyl 5-phosphate + NADPH + H(+) [RHEA:21588]
Step 4 of 4: acetylornithine transaminase (EC 2.6.1.11). Genes: argD (DDE23_22410, A0A2T7UKW6)
  N(2)-acetyl-L-ornithine + 2-oxoglutarate = N-acetyl-L-glutamate 5-semialdehyde + L-glutamate [RHEA:18049]

Sub-pathway: carbamoyl phosphate from bicarbonate
Step 1 of 1: carbamoyl-phosphate synthase (glutamine-hydrolyzing) (EC 6.3.5.5). Genes: carA (DDE23_01410, A0A2T7UWM7)
  hydrogencarbonate + L-glutamine + 2 ATP + H2O = carbamoyl phosphate + L-glutamate + 2 ADP + phosphate + 2 H(+) [RHEA:18633]
  L-glutamine + H2O = L-glutamate + NH4(+) [RHEA:15889]
Step 1 of 1: carbamoyl-phosphate synthase (glutamine-hydrolyzing) (EC 6.3.5.5); carbamoyl-phosphate synthase (ammonia) (EC 6.3.4.16). Genes: carB (DDE23_11120, A0A2T7URX4)
  hydrogencarbonate + L-glutamine + 2 ATP + H2O = carbamoyl phosphate + L-glutamate + 2 ADP + phosphate + 2 H(+) [RHEA:18633]
  hydrogencarbonate + NH4(+) + 2 ATP = carbamoyl phosphate + 2 ADP + phosphate + 2 H(+) [RHEA:18029]

Sub-pathway: L-arginine from L-ornithine and carbamoyl phosphate
Step 2 of 3: argininosuccinate synthase (EC 6.3.4.5). Genes: argG (DDE23_08725, A0A2T7UUM1)
  L-citrulline + L-aspartate + ATP = 2-(N(omega)-L-arginino)succinate + AMP + diphosphate + H(+) [RHEA:10932]
Step 3 of 3: argininosuccinate lyase (EC 4.3.2.1). Genes: argH (DDE23_03800, A0A2T7UYC0)
  2-(N(omega)-L-arginino)succinate = fumarate + L-arginine [RHEA:24020]

Pathway: L-arginine biosynthesis (amino-acid biosynthesis) in Pararhodobacter aggregans.
